UDP-N-acetyl-alpha-D-glucosamine biosynthesis in Phyllobacterium bourgognense

Class: Nucleotide-sugar biosynthesis. Proteins placed by automatic annotation (unreviewed entries).

Sub-pathway: UDP-N-acetyl-alpha-D-glucosamine from N-acetyl-alpha-D-glucosamine 1-phosphate
Step 1 of 1: UDP-N-acetylglucosamine diphosphorylase (EC 2.7.7.23); glucosamine-1-phosphate N-acetyltransferase (EC 2.3.1.157). Genes: glmU (C7476_105292, A0A368YXV5)
  N-acetyl-alpha-D-glucosamine 1-phosphate + UTP + H(+) = UDP-N-acetyl-alpha-D-glucosamine + diphosphate [RHEA:13509]
  alpha-D-glucosamine 1-phosphate + acetyl-CoA = N-acetyl-alpha-D-glucosamine 1-phosphate + CoA + H(+) [RHEA:13725]
